Fatty Acid Degradation in unclassified Clostridiales 6 (metagenomic species pangenome msp_0471)
Subsystem of Gut microbiome atlas model msp_0471, a genome-scale metabolic model of unclassified Clostridiales 6 (metagenomic species pangenome msp_0471). It holds 6 reactions.
The model file names no subsystems; reactions are grouped by the subsystem or pathway that their identifiers have in BiGG, VMH, KEGG or MetaCyc, so a group may be only a fragment of its pathway.

1. Acetyl-CoA:acetyl-CoA C-acetyltransferase (rxn00178), EC 2.3.1.16, 2.3.1.9
   CoA + Acetoacetyl-CoA -> 2 Acetyl-CoA  (cytosol)

2. (S)-3-Hydroxybutanoyl-CoA:NAD+ oxidoreductase (rxn01451), EC 1.1.1.35, 1.1.1.211
   NADH + H+ + Acetoacetyl-CoA -> NAD + (S)-3-Hydroxybutyryl-CoA  (cytosol)

3. (S)-3-Hydroxybutanoyl-CoA hydro-lyase (rxn02167), EC 4.2.1.17
   (S)-3-Hydroxybutyryl-CoA <-> H2O + Crotonyl-CoA  (cytosol)

4. Butanoyl-CoA:oxygen 2-oxidoreductase (rxn00872), EC 1.3.3.6, 1.3.99.2, 1.3.99.3, 1.3.99.-
   Crotonyl-CoA + FADH2 -> FAD + Butyryl-CoA  (cytosol)

5. Hexanoyl-CoA:(acceptor) 2,3-oxidoreductase (rxn03251), EC 1.3.3.6, 1.3.99.2, 1.3.99.3, 1.3.99.13, 1.3.99.-
   FADH2 + (2E)-Hexenoyl-CoA -> FAD + Hexanoyl-CoA  (cytosol)

6. Rubredoxin:NAD+ oxidoreductase (rxn06071), EC 1.18.1.1, 1.18.1.4
   NAD + Reduced rubredoxin <-> NADH + H+ + Oxidized rubredoxin  (cytosol)